A KEGG organism pathway
Organism: Arabidopsis thaliana (thale cress) (Eukaryotes > Plants > Eudicots > Mustard family)

## Reaction sequence 1
1. Phytyl diphosphate + Homogentisate => 2-Methyl-6-phytylquinol. Phytyl diphosphate + Homogentisate <=> 2-Methyl-6-phytylquinol + Diphosphate + CO2 (R07500, EC 2.5.1.115). Catalysed by homogentisate phytyltransferase / homogentisate geranylgeranyltransferase: HPT1 (AT2G18950).
2. 2-Methyl-6-phytylquinol => 2,3-Dimethyl-5-phytylquinol. 2-Methyl-6-phytylquinol + S-Adenosyl-L-methionine <=> 2,3-Dimethyl-5-phytylquinol + S-Adenosyl-L-homocysteine (R07501, EC 2.1.1.295). Catalysed by MPBQ/MSBQ methyltransferase: APG1 (AT3G63410).
3. 2,3-Dimethyl-5-phytylquinol <=> gamma-Tocopherol (R07502, EC 5.5.1.24). Catalysed by tocopherol cyclase: VTE1 (AT4G32770).
4. gamma-Tocopherol => alpha-Tocopherol. S-Adenosyl-L-methionine + gamma-Tocopherol <=> S-Adenosyl-L-homocysteine + alpha-Tocopherol (R07236, EC 2.1.1.95). Catalysed by tocopherol O-methyltransferase: G-TMT (AT1G64970).
5. From the product of step 1: 2-Methyl-6-phytylquinol <=> delta-Tocopherol (R07503, EC 5.5.1.24). Catalysed by tocopherol cyclase: VTE1.
6. delta-Tocopherol => beta-Tocopherol. delta-Tocopherol + S-Adenosyl-L-methionine <=> beta-Tocopherol + S-Adenosyl-L-homocysteine (R07504, EC 2.1.1.95). Catalysed by tocopherol O-methyltransferase: G-TMT.
7. From the substrate of step 1: Geranylgeranyl diphosphate + Homogentisate => 6-Geranylgeranyl-2-methylbenzene-1,4-diol. Geranylgeranyl diphosphate + Homogentisate <=> Diphosphate + 6-Geranylgeranyl-2-methylbenzene-1,4-diol + CO2 (R10708, EC 2.5.1.116). Catalysed by homogentisate phytyltransferase / homogentisate geranylgeranyltransferase: HPT1.
8. 6-Geranylgeranyl-2-methylbenzene-1,4-diol => 6-Geranylgeranyl-2,3-dimethylbenzene-1,4-diol. S-Adenosyl-L-methionine + 6-Geranylgeranyl-2-methylbenzene-1,4-diol <=> S-Adenosyl-L-homocysteine + 6-Geranylgeranyl-2,3-dimethylbenzene-1,4-diol (R10710, EC 2.1.1.295). Catalysed by MPBQ/MSBQ methyltransferase: APG1.
9. 6-Geranylgeranyl-2,3-dimethylbenzene-1,4-diol => gamma-Tocotrienol. gamma-Tocotrienol <=> 6-Geranylgeranyl-2,3-dimethylbenzene-1,4-diol (R10624, EC 5.5.1.24). Catalysed by tocopherol cyclase: VTE1.
10. gamma-Tocotrienol => alpha-Tocotrienol. S-Adenosyl-L-methionine + gamma-Tocotrienol <=> S-Adenosyl-L-homocysteine + alpha-Tocotrienol (R10491, EC 2.1.1.95). Catalysed by tocopherol O-methyltransferase: G-TMT.
11. From the product of step 7: 6-Geranylgeranyl-2-methylbenzene-1,4-diol => delta-Tocotrienol. delta-Tocotrienol <=> 6-Geranylgeranyl-2-methylbenzene-1,4-diol (R10623, EC 5.5.1.24). Catalysed by tocopherol cyclase: VTE1.
12. delta-Tocotrienol => beta-Tocotrienol. S-Adenosyl-L-methionine + delta-Tocotrienol <=> S-Adenosyl-L-homocysteine + beta-Tocotrienol (R10492, EC 2.1.1.95). Catalysed by tocopherol O-methyltransferase: G-TMT.

## Reaction sequence 2 (genes listed for only part of it)
1. Chorismate <=> Isochorismate (R01717, EC 5.4.4.2). Catalysed by menaquinone-specific isochorismate synthase: ICS2 (AT1G18870), EDS16 (AT1G74710); isochorismate synthase / 2-succinyl-5-enolpyruvyl-6-hydroxy-3-cyclohexene-1-carboxylate synthase / 2-succinyl-6-hydroxy-2,4-cyclohexadiene-1-carboxylate synthase / o-succinylbenzoate synthase: PHYLLO (AT1G68890).
2. Isochorismate => 2-Succinyl-5-enolpyruvyl-6-hydroxy-3-cyclohexene-1-carboxylate. Isochorismate + 2-Oxoglutarate <=> 2-Succinyl-5-enolpyruvyl-6-hydroxy-3-cyclohexene-1-carboxylate + CO2 (R08165, EC 2.2.1.9). Catalysed by isochorismate synthase / 2-succinyl-5-enolpyruvyl-6-hydroxy-3-cyclohexene-1-carboxylate synthase / 2-succinyl-6-hydroxy-2,4-cyclohexadiene-1-carboxylate synthase / o-succinylbenzoate synthase: PHYLLO.
3. 2-Succinyl-5-enolpyruvyl-6-hydroxy-3-cyclohexene-1-carboxylate => (1R,6R)-6-Hydroxy-2-succinylcyclohexa-2,4-diene-1-carboxylate. 2-Succinyl-5-enolpyruvyl-6-hydroxy-3-cyclohexene-1-carboxylate <=> (1R,6R)-6-Hydroxy-2-succinylcyclohexa-2,4-diene-1-carboxylate + Pyruvate (R08166, EC 4.2.99.20). Catalysed by isochorismate synthase / 2-succinyl-5-enolpyruvyl-6-hydroxy-3-cyclohexene-1-carboxylate synthase / 2-succinyl-6-hydroxy-2,4-cyclohexadiene-1-carboxylate synthase / o-succinylbenzoate synthase: PHYLLO.
4. (1R,6R)-6-Hydroxy-2-succinylcyclohexa-2,4-diene-1-carboxylate => 2-Succinylbenzoate. 2-Succinylbenzoate + H2O <=> (1R,6R)-6-Hydroxy-2-succinylcyclohexa-2,4-diene-1-carboxylate (R04031, EC 4.2.1.113). Catalysed by isochorismate synthase / 2-succinyl-5-enolpyruvyl-6-hydroxy-3-cyclohexene-1-carboxylate synthase / 2-succinyl-6-hydroxy-2,4-cyclohexadiene-1-carboxylate synthase / o-succinylbenzoate synthase: PHYLLO.
5. 2-Succinylbenzoate => 2-Succinylbenzoyl-CoA. ATP + 2-Succinylbenzoate + CoA <=> AMP + Diphosphate + 2-Succinylbenzoyl-CoA (R04030, EC 6.2.1.26). Catalysed by o-succinylbenzoate---CoA ligase: AAE14 (AT1G30520).
6. 2-Succinylbenzoyl-CoA <=> 1,4-Dihydroxy-2-naphthoyl-CoA. 2-Succinylbenzoyl-CoA <=> 1,4-Dihydroxy-2-naphthoyl-CoA + H2O (R07263, EC 4.1.3.36). Catalysed by naphthoate synthase: ECHID (AT1G60550).
7. 1,4-Dihydroxy-2-naphthoyl-CoA => 1,4-Dihydroxy-2-naphthoate. 1,4-Dihydroxy-2-naphthoyl-CoA + H2O <=> 1,4-Dihydroxy-2-naphthoate + CoA (R07262, EC 3.1.2.28). Catalysed by 1,4-dihydroxy-2-naphthoyl-CoA hydrolase: DHNAT1 (AT1G48320), DHNAT2 (AT5G48950).
8. 1,4-Dihydroxy-2-naphthoate => 2-Carboxy-1,4-naphthoquinone. Reaction R12254. No gene is listed for this step.
9. 2-Carboxy-1,4-naphthoquinone + Phytyl diphosphate => 2-Phytyl-1,4-naphthoquinone. Phytyl diphosphate + 2-Carboxy-1,4-naphthoquinone <=> 2-Phytyl-1,4-naphthoquinone + Diphosphate + CO2 (R12255, EC 2.5.1.130). Catalysed by 2-carboxy-1,4-naphthoquinone phytyltransferase: ABC4 (AT1G60600).
10. 2-Phytyl-1,4-naphthoquinone => Demethylphylloquinol. 2-Phytyl-1,4-naphthoquinone + NADPH + H+ <=> Demethylphylloquinol + NADP+ (R11061, EC 1.6.5.12). Catalysed by demethylphylloquinone reductase: NDC1 (AT5G08740).
11. Demethylphylloquinol => Phylloquinol. Demethylphylloquinol + S-Adenosyl-L-methionine <=> Phylloquinol + S-Adenosyl-L-homocysteine (R04994, EC 2.1.1.329). Catalysed by demethylphylloquinol methyltransferase: MENG (AT1G23360).

## Reaction sequence 3
1. Homogentisate + all-trans-Nonaprenyl diphosphate => 2-Methyl-6-solanyl-1,4-benzoquinol. Homogentisate + all-trans-Nonaprenyl diphosphate <=> 2-Methyl-6-solanyl-1,4-benzoquinol + Diphosphate + CO2 (R08782, EC 2.5.1.117). Catalysed by homogentisate solanesyltransferase: HST (AT3G11945).
2. 2-Methyl-6-solanyl-1,4-benzoquinol => Plastoquinol-9. S-Adenosyl-L-methionine + 2-Methyl-6-solanyl-1,4-benzoquinol <=> S-Adenosyl-L-homocysteine + Plastoquinol-9 (R10709, EC 2.1.1.295). Catalysed by MPBQ/MSBQ methyltransferase: APG1.

## Reaction sequence 4 (genes listed for only part of it)
1. 4-Hydroxybenzoate + all-trans-Polyprenyl diphosphate => 4-Hydroxy-3-polyprenylbenzoate. all-trans-Polyprenyl diphosphate + 4-Hydroxybenzoate <=> 4-Hydroxy-3-polyprenylbenzoate + Diphosphate (R05000, EC 2.5.1.39). Catalysed by 4-hydroxybenzoate polyprenyltransferase: PPT1 (AT4G23660).
2. 4-Hydroxy-3-polyprenylbenzoate => 3,4-Dihydroxy-5-polyprenylbenzoate. 4-Hydroxy-3-polyprenylbenzoate + 2 Reduced [2Fe-2S] ferredoxin + Oxygen + 2 H+ <=> 3,4-Dihydroxy-5-polyprenylbenzoate + 2 Oxidized [2Fe-2S] ferredoxin + H2O (R08770, EC 1.14.15.45). Catalysed by 4-hydroxy-3-polyprenylbenzoate 5-hydroxylase / 2-methoxy-6-polyprenylphenol 4-hydroxylase: AT3G24200.
3. 3,4-Dihydroxy-5-polyprenylbenzoate => 3-Methoxy-4-hydroxy-5-polyprenylbenzoate. 3,4-Dihydroxy-5-polyprenylbenzoate + S-Adenosyl-L-methionine <=> 3-Methoxy-4-hydroxy-5-polyprenylbenzoate + S-Adenosyl-L-homocysteine (R08771, EC 2.1.1.114). Catalysed by polyprenyldihydroxybenzoate methyltransferase / 3-demethylubiquinol 3-O-methyltransferase: COQ3 (AT2G30920).
4. 3-Methoxy-4-hydroxy-5-polyprenylbenzoate => 2-Polyprenyl-6-methoxyphenol. 3-Methoxy-4-hydroxy-5-polyprenylbenzoate <=> 2-Polyprenyl-6-methoxyphenol + CO2 (R08772, EC 4.1.1.130). Catalysed by 4-hydroxy-3-methoxy-5-polyprenylbenzoate decarboxylase: AT2G03690.
5. 2-Polyprenyl-6-methoxyphenol => 2-Methoxy-6-all-trans-polyprenyl-1,4-benzoquinol. 2-Polyprenyl-6-methoxyphenol + 2 Reduced [2Fe-2S] ferredoxin + Oxygen + 2 H+ <=> 2-Methoxy-6-all-trans-polyprenyl-1,4-benzoquinol + 2 Oxidized [2Fe-2S] ferredoxin + H2O (R13426, EC 1.14.15.46). Catalysed by 4-hydroxy-3-polyprenylbenzoate 5-hydroxylase / 2-methoxy-6-polyprenylphenol 4-hydroxylase: AT3G24200.
6. 2-Methoxy-6-all-trans-polyprenyl-1,4-benzoquinol => 5-Methoxy-2-methyl-3-(all-trans-polyprenyl)benzene-1,4-diol. S-Adenosyl-L-methionine + 2-Methoxy-6-all-trans-polyprenyl-1,4-benzoquinol <=> S-Adenosyl-L-homocysteine + 5-Methoxy-2-methyl-3-(all-trans-polyprenyl)benzene-1,4-diol (R09737, EC 2.1.1.201). Catalysed by 2-methoxy-6-polyprenyl-1,4-benzoquinol methylase: AT5G57300.
7. 5-Methoxy-2-methyl-3-(all-trans-polyprenyl)benzene-1,4-diol <=> 2-Polyprenyl-3-methyl-6-methoxy-1,4-benzoquinone. Reaction R13456. No gene is listed for this step.
8. 2-Polyprenyl-3-methyl-6-methoxy-1,4-benzoquinone => 2-Polyprenyl-3-methyl-5-hydroxy-6-methoxy-1,4-benzoquinone. Reaction R13408. No gene is listed for this step.
9. 2-Polyprenyl-3-methyl-5-hydroxy-6-methoxy-1,4-benzoquinone <=> Ubiquinone. 2-Polyprenyl-3-methyl-5-hydroxy-6-methoxy-1,4-benzoquinone + S-Adenosyl-L-methionine <=> Ubiquinone + S-Adenosyl-L-homocysteine (R08781, EC 2.1.1.64). Catalysed by polyprenyldihydroxybenzoate methyltransferase / 3-demethylubiquinol 3-O-methyltransferase: COQ3.

## Further reactions
  Phylloquinone => Phylloquinol. Phylloquinone + NADH + H+ <=> Phylloquinol + NAD+ (R03816, EC 1.6.5.2). Catalysed by NAD(P)H dehydrogenase (quinone): AT4G27270, AT4G36750, FQR1 (AT5G54500), AT5G58800.
  Menaquinone => Menaquinol. Menaquinone + H+ + NADH <=> Menaquinol + NAD+ (R02964, EC 1.6.5.2). Catalysed by NAD(P)H dehydrogenase (quinone): AT4G27270, AT4G36750, FQR1, AT5G58800.
  L-Tyrosine => 3-(4-Hydroxyphenyl)pyruvate. L-Tyrosine + 2-Oxoglutarate <=> 3-(4-Hydroxyphenyl)pyruvate + L-Glutamate (R00734, EC 2.6.1.5). Catalysed by tyrosine aminotransferase: TAT3 (AT2G24850), AT4G23590, AT4G28410, AT4G28420, AT5G36160, TAT7 (AT5G53970).
  3-(4-Hydroxyphenyl)pyruvate => Homogentisate. 3-(4-Hydroxyphenyl)pyruvate + Oxygen <=> Homogentisate + CO2 (R02521, EC 1.13.11.27). Catalysed by 4-hydroxyphenylpyruvate dioxygenase: PDS1 (AT1G06570).
  4-Coumarate => p-Coumaroyl-CoA. ATP + 4-Coumarate + CoA <=> AMP + Diphosphate + p-Coumaroyl-CoA (R01616, EC 6.2.1.12). Catalysed by 4-coumarate--CoA ligase: 4CL1 (AT1G51680), ACOS5 (AT1G62940), 4CL3 (AT1G65060), 4CL5 (AT3G21230), 4CL2 (AT3G21240), AT4G05160, AT4G19010, AT5G63380.
  2-Hexaprenyl-3-methyl-5-hydroxy-6-methoxy-1,4-benzoquinone => Ubiquinone. 2-Hexaprenyl-3-methyl-5-hydroxy-6-methoxy-1,4-benzoquinone + S-Adenosyl-L-methionine <=> Ubiquinone-6 + S-Adenosyl-L-homocysteine (R02175, EC 2.1.1.64). Catalysed by polyprenyldihydroxybenzoate methyltransferase / 3-demethylubiquinol 3-O-methyltransferase: COQ3.
  trans-Cinnamate => 4-Coumarate. trans-Cinnamate + [Reduced NADPH---hemoprotein reductase] + Oxygen <=> 4-Coumarate + [Oxidized NADPH---hemoprotein reductase] + H2O (R02253, EC 1.14.14.91). Catalysed by trans-cinnamate 4-monooxygenase: C4H (AT2G30490).
  S-Adenosyl-L-methionine + 3-Demethylubiquinone-9 <=> S-Adenosyl-L-homocysteine + Ubiquinone-9 (R07235, EC 2.1.1.64). Catalysed by polyprenyldihydroxybenzoate methyltransferase / 3-demethylubiquinol 3-O-methyltransferase: COQ3.
  2-Polyprenyl-6-methoxyphenol + Oxygen <=> 2-Polyprenyl-6-methoxy-1,4-benzoquinone + H2O (R08773, EC 1.14.13.-). Catalysed by 4-hydroxy-3-polyprenylbenzoate 5-hydroxylase / 2-methoxy-6-polyprenylphenol 4-hydroxylase: AT3G24200.
  2-Polyprenyl-6-methoxy-1,4-benzoquinone + S-Adenosyl-L-methionine <=> 2-Polyprenyl-3-methyl-6-methoxy-1,4-benzoquinone + S-Adenosyl-L-homocysteine (R08774). Catalysed by 2-methoxy-6-polyprenyl-1,4-benzoquinol methylase: AT5G57300.

## Compounds on the reference map, across all species
L-Tyrosine; 4-Hydroxybenzoate; p-Coumaroyl-CoA; Chorismate; Geranyl diphosphate; Geranylgeranyl diphosphate; Ubiquinol; Ubiquinone; trans-Cinnamate; Homogentisate; 4-Coumarate; Menaquinone; Isochorismate; 3-(4-Hydroxyphenyl)pyruvate; Phylloquinone; alpha-Tocopherol; gamma-Tocopherol; 2-Succinylbenzoate; 4-Hydroxybenzoyl-CoA; 2-Succinylbenzoyl-CoA; Phylloquinol; 1,4-Dihydroxy-2-naphthoate; (R)-3-(4-Hydroxyphenyl)lactate; 4-(beta-D-Glucosyloxy)benzoate; all-trans-Nonaprenyl diphosphate; Phytyl diphosphate; 2-Polyprenylphenol; (1R,6R)-6-Hydroxy-2-succinylcyclohexa-2,4-diene-1-carboxylate; Menaquinol; all-trans-Polyprenyl diphosphate; 4-Hydroxy-3-polyprenylbenzoate; Vitamin K1 epoxide; Spirodilactone; Geranylhydroquinone; 2-Phytyl-1,4-naphthoquinone; delta-Tocopherol; beta-Tocopherol; alpha-Tocotrienol; beta-Tocotrienol; gamma-Tocotrienol; delta-Tocotrienol; 1,4-Dihydroxy-2-naphthoyl-CoA; 2-Methyl-6-phytylquinol; 2,3-Dimethyl-5-phytylquinol; 2-Succinyl-5-enolpyruvyl-6-hydroxy-3-cyclohexene-1-carboxylate; Plastoquinol-9; Futalosine; Dehypoxanthine futalosine; Cyclic dehypoxanthine futalosine; 1,4-Dihydroxy-6-naphthoate; Shikonin; 2-Polyprenyl-6-hydroxyphenol; 2-Polyprenyl-6-methoxyphenol; 3,4-Dihydroxy-5-polyprenylbenzoate; 3-Methoxy-4-hydroxy-5-polyprenylbenzoate; 2-Polyprenyl-3-methyl-6-methoxy-1,4-benzoquinone; 2-Polyprenyl-3-methyl-5-hydroxy-6-methoxy-1,4-benzoquinone; 2-Methyl-6-solanyl-1,4-benzoquinol; Geranyl-hydroxybenzoate; 3''-Hydroxy-geranylhydroquinone; Deoxyshikonin; Dihydroechinofuran; Dihydroshikonofuran; Demethylmenaquinol; 2-Methoxy-6-all-trans-polyprenyl-1,4-benzoquinol; 5-Methoxy-2-methyl-3-(all-trans-polyprenyl)benzene-1,4-diol; 2,3-Epoxymenaquinone; 6-Geranylgeranyl-2-methylbenzene-1,4-diol; 6-Geranylgeranyl-2,3-dimethylbenzene-1,4-diol; 3-[(1-Carboxyvinyl)oxy]benzoate; 6-Amino-6-deoxyfutalosine; Demethylphylloquinol; 3-Demethylubiquinol; 2-Carboxy-1,4-naphthoquinone

The pathway described above: Ubiquinone and other terpenoid-quinone biosynthesis - Arabidopsis thaliana (thale cress)
KEGG pathway ath00130
Class: Metabolism > Metabolism of cofactors and vitamins

Ubiquinone (UQ), also called coenzyme Q, and plastoquinone (PQ) are electron carriers in oxidative phosphorylation and photosynthesis, respectively. The quinoid nucleus of ubiquinone is derived from the shikimate pathway; 4-hydroxybenzoate is directly formed from chorismate in bacteria, while it can be formed from either chorismate or tyrosine in yeast. The following biosynthesis of terpenoid moiety involves reactions of prenylation, decarboxylation, and three hydroxylations alternating with three methylations. The order of these reactions are somewhat different between bacteria and yeast. Phylloquinone (vitamin K1), menaquinone (vitamin K2), and tocopherol (vitamin E) are fat-soluble vitamins. Phylloquinone is a compound present in all photosynthetic plants serving as a cofactor for photosystem I-mediated electron transport. Menaquinone is an obligatory component of the electron-transfer pathway in bacteria.

## Modules complete in this genome
  Tocopherol/tocotorienol biosynthesis, homogentisate + phytyl/geranylgeranyl-PP => tocopherol/tocotorienol (M00112)
  Phylloquinone biosynthesis, chorismate (+ phytyl-PP) => phylloquinol (M00932)
  Plastoquinone biosynthesis, homogentisate + solanesyl-PP => plastoquinol (M00933)

## Related pathways
  Oxidative phosphorylation; Phenylalanine, tyrosine and tryptophan biosynthesis; Terpenoid backbone biosynthesis; Phenylpropanoid biosynthesis

## References
  Ward MJ et al. A derivative of the menaquinone precursor 1,4-dihydroxy-2-naphthoate is involved in the reductive transformation of carbon tetrachloride by aerobically grown Shewanella oneidensis MR-1. Appl Microbiol Biotechnol 63:571-7 (2004) doi:10.1007/s00253-003-1407-3
  Monzingo AF et al. The X-ray structure of Escherichia coli RraA (MenG), A protein inhibitor of RNA processing. J Mol Biol 332:1015-24 (2003) doi:10.1016/S0022-2836(03)00970-7
  Johnson TW et al. Recruitment of a foreign quinone into the A1 site of photosystem I. In vivo replacement of plastoquinone-9 by media-supplemented naphthoquinones in phylloquinone biosynthetic pathway mutants of Synechocystis sp. PCC 6803. J Biol Chem 276:39512-21 (2001) doi:10.1074/jbc.M104040200
  Wade Johnson T et al. The menD and menE homologs code for 2-succinyl-6-hydroxyl-2,4-cyclohexadiene-1-carboxylate synthase and O-succinylbenzoic acid-CoA synthase in the phylloquinone biosynthetic pathway of Synechocystis sp. PCC 6803. Biochim Biophys Acta 1557:67-76 (2003) doi:10.1016/S0005-2728(02)00396-1
  Gin P et al. The Saccharomyces cerevisiae COQ6 gene encodes a mitochondrial flavin-dependent monooxygenase required for coenzyme Q biosynthesis. J Biol Chem 278:25308-16 (2003) doi:10.1074/jbc.M303234200
  Jiang M et al. Identification and Characterization of (1R,6R)-2-Succinyl-6-hydroxy-2,4-cyclohexadiene-1-carboxylate Synthase in the Menaquinone Biosynthesis of Escherichia coli. Biochemistry 47:3426-34 (2008) doi:10.1021/bi7023755
  Jiang M et al. Menaquinone biosynthesis in Escherichia coli: identification of 2-succinyl-5-enolpyruvyl-6-hydroxy-3-cyclohexene-1-carboxylate as a novel intermediate and re-evaluation of MenD activity. Biochemistry 46:10979-89 (2007) doi:10.1021/bi700810x
  Jiang M et al. Determination of the stereochemistry of 2-succinyl-5-enolpyruvyl-6-hydroxy-3- cyclohexene-1-carboxylate, a key intermediate in menaquinone biosynthesis. Org Lett 9:4765-7 (2007) doi:10.1021/ol702126m
  Hiratsuka T et al. An alternative menaquinone biosynthetic pathway operating in microorganisms. Science 321:1670-3 (2008) doi:10.1126/science.1160446
  Loscher R and Heide L. Biosynthesis of p-Hydroxybenzoate from p-Coumarate and p-Coumaroyl-Coenzyme A in Cell-Free Extracts of Lithospermum erythrorhizon Cell Cultures. Plant Physiol 106:271-279 (1994) doi:10.1104/pp.106.1.271
  Meganathan R. Ubiquinone biosynthesis in microorganisms. FEMS Microbiol Lett 203:131-9 (2001) doi:10.1111/j.1574-6968.2001.tb10831.x
  Cheng Z et al. Highly divergent methyltransferases catalyze a conserved reaction in tocopherol and plastoquinone synthesis in cyanobacteria and photosynthetic eukaryotes. Plant Cell 15:2343-56 (2003) doi:10.1105/tpc.013656
  Sadre R et al. Characterization of homogentisate prenyltransferases involved in plastoquinone-9 and tocochromanol biosynthesis. FEBS Lett 580:5357-62 (2006) doi:10.1016/j.febslet.2006.09.002
  Hofius D and Sonnewald U. Vitamin E biosynthesis: biochemistry meets cell biology. Trends Plant Sci 8:6-8 (2003) doi:10.1016/S1360-1385(02)00002-X
  Kawamukai M. Biosynthesis, bioproduction and novel roles of ubiquinone. J Biosci Bioeng 94:511-7 (2002) doi:10.1016/S1389-1723(02)80188-8
  Tie JK et al. Functional study of the vitamin K cycle in mammalian cells. Blood 117:2967-74 (2011) doi:10.1182/blood-2010-08-304303
  Zhou L et al. The diffusible factor synthase XanB2 is a bifunctional chorismatase that links the shikimate pathway to ubiquinone and xanthomonadins biosynthetic pathways. Mol Microbiol 87:80-93 (2013) doi:10.1111/mmi.12084
